AGORA2 Collinsella aerofaciens ERR2230078: Cholesterol metabolism
Organism: Collinsella aerofaciens ERR2230078
3 reactions and 1 gene.

1. Dimethylallyltranstransferase (DMATT), EC 2.5.1.1
   Dimethylallyl diphosphate + Isopentenyl diphosphate → Geranyl diphosphate + Diphosphate  (cytosol)

2. Geranyltranstransferase (GRTT), EC 2.5.1.10
   Geranyl diphosphate + Isopentenyl diphosphate → Farnesyl diphosphate + Diphosphate  (cytosol)

3. Farnesyltranstransferase (Trans, Trans, Cis-Geranylgeranyl Diphosphate-Generating) (FT), EC 2.5.1.-
   Farnesyl diphosphate + Isopentenyl diphosphate → Diphosphate + trans,trans,cis-Geranylgeranyl diphosphate  (cytosol)
   Genes: ERR2230078.contigs.RAST.CDS.1925